A KEGG organism pathway
Organism: Sphingomonas cannabina (Prokaryotes > Bacteria > Alphaproteobacteria > Sphingomonas)
Projected from a reference pathway through KEGG orthologs, so not all of it need apply to this organism.

## Reactions
- L-Aspartate => 4-Phospho-L-aspartate. ATP + L-Aspartate <=> ADP + 4-Phospho-L-aspartate (R00480, EC 2.7.2.4). Catalysed by aspartate kinase: LZK98_00530.
- Sulfate => Adenylyl sulfate. ATP + Sulfate <=> Diphosphate + Adenylyl sulfate (R00529, EC 2.7.7.4). Catalysed by bifunctional enzyme CysN/CysC: cysN (LZK98_08590); sulfate adenylyltransferase subunit 2: cysD (LZK98_08585).
- Pyruvate + L-Aspartate 4-semialdehyde => (2S,4S)-4-Hydroxy-2,3,4,5-tetrahydrodipicolinate. L-Aspartate 4-semialdehyde + Pyruvate <=> (2S,4S)-4-Hydroxy-2,3,4,5-tetrahydrodipicolinate + H2O (R10147, EC 4.3.3.7). Catalysed by 4-hydroxy-tetrahydrodipicolinate synthase: LZK98_05900, dapA (LZK98_12055).
- (2S,4S)-4-Hydroxy-2,3,4,5-tetrahydrodipicolinate => 2,3,4,5-Tetrahydrodipicolinate. 2,3,4,5-Tetrahydrodipicolinate + NAD+ + H2O <=> (2S,4S)-4-Hydroxy-2,3,4,5-tetrahydrodipicolinate + NADH + H+ (R04198, EC 1.17.1.8). Catalysed by 4-hydroxy-tetrahydrodipicolinate reductase: dapB (LZK98_01100).
- (2S,4S)-4-Hydroxy-2,3,4,5-tetrahydrodipicolinate => 2,3,4,5-Tetrahydrodipicolinate. 2,3,4,5-Tetrahydrodipicolinate + NADP+ + H2O <=> (2S,4S)-4-Hydroxy-2,3,4,5-tetrahydrodipicolinate + NADPH + H+ (R04199, EC 1.17.1.8). Catalysed by 4-hydroxy-tetrahydrodipicolinate reductase: dapB.

## Other genes on the map
- LZK98_13660: aspartate-semialdehyde dehydrogenase [K00133; EC 1.2.1.11]

Name of this pathway: Monobactam biosynthesis - Sphingomonas cannabina
KEGG pathway scab00261
Class: Metabolism > Biosynthesis of other secondary metabolites
